One subsystem of EMBL GEMs Nitrosomonas mobilis, a genome-scale metabolic model of Nitrosomonas mobilis: 42 reactions and 37 genes.
The model file names no subsystems; reactions are grouped by the subsystem or pathway that their identifiers have in BiGG, VMH, KEGG or MetaCyc, so a group may be only a fragment of its pathway.

1. 2hh24dd hydratase
   H2O + 2-Hydroxyhepta-2-4-dienedioate => 2,4-Dihydroxyhept-2-enedioate  (cytosol)

2. 2,4-dihydroxyhept-2-ene-1,7-dioic acid aldolase, EC 4.1.2.52
   2,4-Dihydroxyhept-2-enedioate => Pyruvate + Succinic semialdehyde  (cytosol)
   Genes: WP_090287646.1

3. Methylisocitrate lyase, EC 4.1.3.30
   Methylisocitrate <=> Pyruvate + Succinate  (cytosol)

4. N-acetylmuramate 6-phosphate hydrolase, EC 4.2.1.126
   N-acetylmuramate 6-phosphate + H2O => N-Acetyl-D-glucosamine 6-phosphate + D-Lactate  (cytosol)

5. N-acetylmannosamine 6-phosphate epimerase, EC 5.1.3.9
   N-Acetyl-D-mannosamine 6-phosphate <=> N-Acetyl-D-glucosamine 6-phosphate  (cytosol)

6. Alcohol dehydrogenase (glycerol), EC 1.1.1.72
   D-Glyceraldehyde + H+ + NADH <=> Glycerol + NAD+  (cytosol)
   Genes: WP_090283966.1 or WP_090287342.1

7. Glycerol kinase, EC 2.7.1.30
   ATP + Glycerol => ADP + Glycerol 3-phosphate + H+  (cytosol)
   Genes: WP_090283591.1

8. Glycerol-3-phosphate dehydrogenase (NADP), EC 1.1.1.94
   Glycerol 3-phosphate + NADP+ <=> Dihydroxyacetone phosphate + H+ + NADPH  (cytosol)
   Genes: WP_090287364.1

9. Aldehyde dehydrogenase (phenylacetaldehyde, NAD), EC 1.2.1.5
   H2O + NAD+ + Phenylacetaldehyde <=> 2 H+ + NADH + Phenylacetic acid  (cytosol)
   Genes: WP_090288670.1

10. Phenylacetate-CoA ligase, EC 6.2.1.30
   ATP + CoA + Phenylacetic acid => AMP + Phenylacetyl-CoA + Diphosphate  (cytosol)
   Genes: WP_090287302.1

11. Aldehyde dehydrogenase (acetaldehyde, NAD), EC 1.2.1.5
   Acetaldehyde + H2O + NAD+ => Acetate + 2 H+ + NADH  (cytosol)
   Genes: WP_090286995.1 or WP_090288670.1

12. Aldehyde dehydrogenase (butanal, NAD)
   Butanal + H2O + NAD+ => Butyrate (n-C4:0) + 2 H+ + NADH  (cytosol)
   Genes: WP_090286995.1

13. Butyraldehyde:ferredoxin oxidoreductase
   Butanal + H2O + Ferredoxin (oxidized form 4:2) <=> Butyrate (n-C4:0) + 3 H+ + Ferredoxin (reduced form 4:2)  (cytosol)

14. 4-methyl-2-oxopentaoate dehydrogenase (ferredoxin)
   4-Methyl-2-oxopentanoate + CoA + Ferredoxin (oxidized form 4:2) <=> CO2 + H+ + Isovaleryl-CoA + Ferredoxin (reduced form 4:2)  (cytosol)

15. N-acetyl-D-mannosamine kinase, EC 2.7.1.60
   N-Acetyl-D-mannosamine + ATP => N-Acetyl-D-mannosamine 6-phosphate + ADP + H+  (cytosol)
   Genes: WP_090283660.1

16. L-fucose isomerase, EC 5.3.1.3
   D Arabinose <=> D-Ribulose  (cytosol)
   Genes: WP_090286413.1

17. 3,5-cyclic-nucleotide phosphodiesterase
   H2O + Cyclic diguanosine monophosphate => H+ + 5-Phosphoguanylyl(3->5)guanosine  (cytosol)
   Genes: WP_090283600.1 or WP_090284609.1 or WP_090284668.1 or WP_090286511.1 or WP_090286777.1 or WP_090286816.1 or WP_090287148.1

18. Beta-fructofuranosidase, EC 3.2.1.26
   H2O + Sucrose 6-phosphate => D-Fructose + D-Glucose 6-phosphate  (cytosol)

19. Hexokinase (D-fructose:ATP), EC 2.7.1.4
   ATP + D-Fructose => ADP + D-Fructose 6-phosphate + H+  (cytosol)
   Genes: WP_090288600.1

20. Mannose-6-phosphate isomerase, EC 5.3.1.8
   D-Mannose 6-phosphate <=> D-Fructose 6-phosphate  (cytosol)

21. Phosphoglucomutase, EC 5.4.2.5
   D-Glucose 1-phosphate <=> D-Glucose 6-phosphate  (cytosol)
   Genes: WP_090288228.1

22. Glucarate dehydratase, EC 4.2.1.40
   D-Glucarate => 5-Dehydro-4-deoxy-D-glucarate + H2O  (cytosol)

23. 5-dehydro-4-deoxyglucarate aldolase, EC 4.1.2.20
   5-Dehydro-4-deoxy-D-glucarate => 2-Hydroxy-3-oxopropanoate + Pyruvate  (cytosol)
   Genes: WP_090287646.1

24. Tartronate semialdehyde reductase, EC 1.1.1.60
   2-Hydroxy-3-oxopropanoate + H+ + NADH <=> (R)-Glycerate + NAD+  (cytosol)
   Genes: WP_090285990.1

25. 3-hydroxyadipyl-CoA dehydrogenase (NAD+), EC 1.1.1.35
   (3S)-3-Hydroxyadipyl-CoA + NAD+ <=> H+ + NADH + 3-Oxoadipyl-CoA  (cytosol)

26. Hydroxypyruvate reductase (NADH), EC 1.1.1.81
   H+ + Hydroxypyruvate + NADH => (R)-Glycerate + NAD+  (cytosol)
   Genes: WP_090287645.1 or WP_090287751.1

27. Acetyl-CoA:hexanoate-CoA transferase, EC 2.8.3.8
   Acetyl-CoA + Hexanoate (n-C6:0) => Acetate + Hexanoyl-CoA (n-C6:0CoA)  (cytosol)

28. Lactaldehyde dehydrogenase, EC 1.2.1.22
   H2O + L-Lactaldehyde + NAD+ => 2 H+ + L-Lactate + NADH  (cytosol)
   Genes: WP_090286995.1 or WP_090287342.1

29. Phosphoglycolate phosphatase, EC 3.1.3.18
   2-Phosphoglycolate + H2O => Glycolate + Phosphate  (cytosol)
   Genes: WP_090286855.1 or WP_090287530.1

30. Glycolate oxidase
   Glycolate + Ubiquinone-8 => Glyoxylate + Ubiquinol-8  (cytosol)
   Genes: (WP_090285991.1 and WP_090285992.1) or (WP_090285991.1 and WP_090285992.1 and WP_090285994.1)

31. Glycolate oxidase
   Glycolate + Menaquinone 8 => Glyoxylate + Menaquinol 8  (cytosol)
   Genes: (WP_090285991.1 and WP_090285992.1) or (WP_090285991.1 and WP_090285992.1 and WP_090285994.1)

32. Glycolate oxidase
   2-Demethylmenaquinone 8 + Glycolate => 2-Demethylmenaquinol 8 + Glyoxylate  (cytosol)
   Genes: (WP_090285991.1 and WP_090285992.1) or (WP_090285991.1 and WP_090285992.1 and WP_090285994.1)

33. Phosphomannomutase, EC 5.4.2.8
   D-Mannose 1-phosphate <=> D-Mannose 6-phosphate  (cytosol)
   Genes: WP_090286283.1

34. Trehalose-phosphatase, EC 3.1.3.12
   H2O + Alpha,alpha'-Trehalose 6-phosphate => Phosphate + Trehalose  (cytosol)
   Genes: WP_090283960.1

35. Maltose trehalose isomerase, EC 5.4.99.16
   Trehalose <=> Maltose  (cytosol)
   Genes: WP_090288519.1

36. UDPglucose 4-epimerase, EC 5.1.3.2
   UDPglucose <=> UDPgalactose  (cytosol)
   Genes: WP_090284376.1 or WP_090287643.1 or WP_090288183.1 or WP_090288581.1

37. Acetate-CoA ligase (ADP-forming), EC 6.2.1.13
   ATP + CoA + Propionate (n-C3:0) => ADP + Phosphate + Propanoyl-CoA  (cytosol)
   Genes: WP_090286629.1

38. 2-methylcitrate synthase, EC 2.3.3.5
   H2O + Oxaloacetate + Propanoyl-CoA => 2-Methylcitrate + CoA + H+  (cytosol)

39. 2-methylcitrate dehydratase, EC 4.2.1.79
   2-Methylcitrate => Cis-2-Methylaconitate + H2O  (cytosol)

40. 2-methylisocitrate dehydratase, EC 4.2.1.99
   Cis-2-Methylaconitate + H2O <=> Methylisocitrate  (cytosol)
   Genes: WP_090287257.1

41. Phosphate acetyltransferase, EC 2.3.1.8
   Phosphate + Propanoyl-CoA => CoA + Propanoyl phosphate  (cytosol)
   Genes: WP_090283958.1

42. Propionate kinase, EC 2.7.2.15
   ADP + Propanoyl phosphate <=> ATP + Propionate (n-C3:0)  (cytosol)
   Genes: WP_090283960.1

Subsystem: Alternate Carbon Metabolism